Complex: Predicted complex BMP6-C1orf87-HEPACAM-IGFBPL1 and others
Organism: Homo sapiens
Complex Portal accession: CPX-24669

Components:
SNX2 (Sorting nexin-2, UniProt O60749)
BMP6 (Bone morphogenetic protein 6, UniProt P22004)
SNX1 (Sorting nexin-1, UniProt Q13596)
HEPACAM (Hepatic and glial cell adhesion molecule, UniProt Q14CZ8)
PAMR1 (Inactive serine protease PAMR1, UniProt Q6UXH9)
SNX32 (Sorting nexin-32, UniProt Q86XE0)
C1orf87 (Uncharacterized protein C1orf87, UniProt Q8N0U7)
IGFBPL1 (Insulin-like growth factor-binding protein-like 1, UniProt Q8WX77)
KLHL1 (Kelch-like protein 1, UniProt Q9NR64)
SNX6 (Sorting nexin-6, UniProt Q9UNH7)
SNX5 (Sorting nexin-5, UniProt Q9Y5X3)

hu.MAP: huMAP3_14326.1
Evidence: machine learning method evidence used in automatic assertion (ECO:0008004)